DNA replication - Brucella microti
KEGG pathway bmr03030
Organism: Brucella microti (Prokaryotes > Bacteria > Alphaproteobacteria > Brucella)
Derived from the reference map by orthology, which does not show that the pathway is active here.
Class: Genetic Information Processing > Replication and repair

Genes
dnaQ (BMI_I2093): DNA polymerase III subunit epsilon [K02342; EC 2.7.7.7]
BMI_II622: exonuclease, putative [K02342; EC 2.7.7.7]
BMI_II999: DNA polymerase III subunit epsilon [K02342; EC 2.7.7.7]
dnaE-2 (BMI_I825): DNA polymerase III subunit alpha [K02337; EC 2.7.7.7]
dnaX (BMI_I37): DNA polymerase III subunits gamma and tau [K02343; EC 2.7.7.7]
BMI_I994: DNA polymerase III subunit delta [K02341; EC 2.7.7.7]
holA (BMI_I2079): DNA polymerase III subunit delta [K02340; EC 2.7.7.7]
BMI_I685: DNA polymerase III subunit chi [K02339; EC 2.7.7.7]
dnaN (BMI_I2): DNA polymerase III subunit beta [K02338; EC 2.7.7.7]
dnaB (BMI_I452): replicative DNA helicase [K02314; EC 5.6.2.3]
dnaG (BMI_I1495): DNA primase [K02316; EC 2.7.7.101]
BMI_I1114: single-stranded DNA-binding protein family [K03111]
rnhA (BMI_I479): ribonuclease H [K03469; EC 3.1.26.4]
rnhB (BMI_I390): ribonuclease HII [K03470; EC 3.1.26.4]
polA (BMI_I126): DNA polymerase I [K02335; EC 2.7.7.7]
ligA (BMI_I1432): DNA ligase [K01972; EC 6.5.1.2]
